Organism: Oryzomicrobium terrae TPP412, genome GCF_008274805.1 (Betaproteobacteria); 14 of 15 orthologous groups of one pathway present.

- NuoB, NADH:ubiquinone oxidoreductase 20 kD subunit (chain B) or related Fe-S oxidoreductase (COG0377; EC 7.1.1.2): OTERR_RS05580 (WP_054622413.1, 158 aa)
  a ubiquinone + NADH + 5 H(+)(in) = a ubiquinol + NAD(+) + 4 H(+)(out)
- NuoD, NADH:ubiquinone oxidoreductase 49 kD subunit (chain D) (COG0649; EC 7.1.1.2): OTERR_RS05590 (WP_054622415.1, 417 aa)
  a ubiquinone + NADH + 5 H(+)(in) = a ubiquinol + NAD(+) + 4 H(+)(out)
- NuoK, NADH:ubiquinone oxidoreductase subunit 11 or 4L (chain K) (COG0713; EC 7.1.1.2): OTERR_RS05625 (WP_054622421.1, 101 aa)
  a ubiquinone + NADH + 5 H(+)(in) = a ubiquinol + NAD(+) + 4 H(+)(out)
- NuoA, NADH:ubiquinone oxidoreductase subunit 3 (chain A) (COG0838; EC 7.1.1.2): OTERR_RS05575 (WP_054622412.1, 118 aa)
  a ubiquinone + NADH + 5 H(+)(in) = a ubiquinol + NAD(+) + 4 H(+)(out)
- NuoJ, NADH:ubiquinone oxidoreductase subunit 6 (chain J) (COG0839; EC 7.1.1.2): OTERR_RS05620 (WP_054622420.1, 200 aa)
  a ubiquinone + NADH + 5 H(+)(in) = a ubiquinol + NAD(+) + 4 H(+)(out)
- NuoC, NADH:ubiquinone oxidoreductase 27 kD subunit (chain C) (COG0852; EC 7.1.1.2): OTERR_RS05585 (WP_149425100.1, 203 aa)
  a ubiquinone + NADH + 5 H(+)(in) = a ubiquinol + NAD(+) + 4 H(+)(out)
- NuoH, NADH:ubiquinone oxidoreductase subunit 1 (chain H) (COG1005; EC 7.1.1.2): OTERR_RS05610 (WP_054622418.1, 349 aa)
  a ubiquinone + NADH + 5 H(+)(in) = a ubiquinol + NAD(+) + 4 H(+)(out)
- NuoN, NADH:ubiquinone oxidoreductase subunit 2 (chain N) (COG1007; EC 7.1.1.2): OTERR_RS05640 (WP_054622424.1, 490 aa)
  a ubiquinone + NADH + 5 H(+)(in) = a ubiquinol + NAD(+) + 4 H(+)(out)
- NuoM, NADH:ubiquinone oxidoreductase subunit 4 (chain M) (COG1008; EC 7.1.1.2): OTERR_RS05635 (WP_054622423.1, 493 aa)
  a ubiquinone + NADH + 5 H(+)(in) = a ubiquinol + NAD(+) + 4 H(+)(out)
- NuoL, Membrane H+-translocase/NADH:ubiquinone oxidoreductase subunit 5 (chain L)/Multisubunit Na+/H+ antiporter, MnhA subunit (COG1009; EC 7.1.1.2): OTERR_RS05630 (WP_149425102.1, 678 aa)
  a ubiquinone + NADH + 5 H(+)(in) = a ubiquinol + NAD(+) + 4 H(+)(out)
- NuoG, NADH dehydrogenase/NADH:ubiquinone oxidoreductase 75 kD subunit (chain G) (COG1034; EC 7.1.1.2): OTERR_RS05605 (WP_149425101.1, 779 aa)
  a ubiquinone + NADH + 5 H(+)(in) = a ubiquinol + NAD(+) + 4 H(+)(out)
- NuoI, Formate hydrogenlyase subunit 6/NADH:ubiquinone oxidoreductase 23 kD subunit (chain I) (COG1143; EC 7.1.1.2): OTERR_RS01160 (WP_246154248.1, 312 aa), OTERR_RS02030 (WP_054621925.1, 85 aa), OTERR_RS05615 (WP_054622419.1, 162 aa)
  a ubiquinone + NADH + 5 H(+)(in) = a ubiquinol + NAD(+) + 4 H(+)(out)
- NuoF, NADH:ubiquinone oxidoreductase, NADH-binding 51 kD subunit (chain F) (COG1894; EC 7.1.1.2): OTERR_RS05600 (WP_054622536.1, 439 aa)
  a ubiquinone + NADH + 5 H(+)(in) = a ubiquinol + NAD(+) + 4 H(+)(out)
- NuoE, NADH:ubiquinone oxidoreductase 24 kD subunit (chain E) (COG1905; EC 7.1.1.2): OTERR_RS05595 (WP_054622416.1, 157 aa)
  a ubiquinone + NADH + 5 H(+)(in) = a ubiquinol + NAD(+) + 4 H(+)(out)
Not found in this genome: NDUFA12 (COG3761)

Pathway or system: NADH dehydrogenase.
